Acetoin degradation in Frankia casuarinae

Class: Ketone degradation. Proteins placed by automatic annotation (unreviewed entries).

Other members. Genes: Francci3_3503 (Q2J786)
